One subsystem of AGORA2 Acinetobacter pittii WC 136, a genome-scale metabolic model of Acinetobacter pittii WC 136, version 2.01: 56 reactions and 31 genes.

1. Adenylate Kinase, EC 2.7.4.3
   AMP + ATP ⇌ 2 ADP  (cytosol)
   Genes: 903916.3.1960_17.peg
   Rhea 12976; KEGG R00127; MetaNetX MNXR95450

2. adenylate kinase (Inorganic triphosphate), EC 2.7.4.3
   AMP + triphosphate(5-) ⇌ ADP + Diphosphate  (cytosol)
   Genes: Acinetobacter_pittii_WC_136__.RAST.CDS.1993
   MetaNetX MNXR480

3. Adentylate Kinase (GTP), EC 2.7.4.10, 2.7.4.4
   AMP + GTP ⇌ ADP + GDP  (cytosol)
   Genes: 903916.3.1960_17.peg
   MetaNetX MNXR95452

4. Adenylate Cyclase, EC 4.6.1.1
   ATP → 3,5-cyclic AMP(1-) + Diphosphate  (cytosol)
   Genes: (Acinetobacter_pittii_WC_136__.RAST.CDS.2179 or Acinetobacter_pittii_WC_136__.RAST.CDS.2559) or (Acinetobacter_pittii_WC_136__.RAST.CDS.2179 or Acinetobacter_pittii_WC_136__.RAST.CDS.2559)
   Rhea 15392; KEGG R00089; MetaNetX MNXR95444

5. ADPribose Diphosphatase, EC 3.6.1.13
   ADPribose + Water → AMP + 2 proton + alpha-D-Ribose 5-phosphate  (cytosol)
   Genes: Acinetobacter_pittii_WC_136__.RAST.CDS.3566 or Acinetobacter_pittii_WC_136__.RAST.CDS.3979
   MetaNetX MNXR95480

6. Adenylosuccinate Synthase, EC 6.3.4.4
   L-aspartate + GTP + IMP → N6-(1,2-Dicarboxyethyl)-AMP + GDP + 2 proton + hydrogenphosphate  (cytosol)
   Genes: 903916.3.3654.peg
   Rhea 15756; KEGG R01135; MetaNetX MNXR95495

7. Ap4A hydrolase, EC 3.6.1.41
   P(1),P(4)-bis(5-adenosyl) tetraphosphate(4-) + Water → 2 ADP + 2 proton  (cytosol)
   Genes: Acinetobacter_pittii_WC_136__.RAST.CDS.2127
   MetaNetX MNXR734

8. 3, 5-Bisphosphate Nucleotidase, EC 3.1.3.7, 3.1.3.97
   Water + adenosine 3,5-bismonophosphate(4-) → AMP + hydrogenphosphate  (cytosol)
   Genes: Acinetobacter_pittii_WC_136__.RAST.CDS.2169
   Rhea 10043; KEGG R00188; MetaNetX MNXR96321

9. Cytidylate Kinase (CMP), EC 2.7.4.14, 2.7.4.25
   ATP + CMP ⇌ ADP + CDP  (cytosol)
   Genes: Acinetobacter_pittii_WC_136__.RAST.CDS.3637
   Rhea 11603; KEGG R00512; MetaNetX MNXR97047

10. adenylate kinase (CTP)
   AMP + CTP ⇌ ADP + CDP  (cytosol)
   Genes: 903916.3.1960_17.peg

11. Nucleoside-Diphosphate Kinase (ATP:CDP), EC 2.7.4.6
   ATP + CDP ⇌ ADP + CTP  (cytosol)
   Genes: Acinetobacter_pittii_WC_136__.RAST.CDS.576
   Rhea 25240; KEGG R00570; MetaNetX MNXR101936

12. dCTP deaminase, EC 3.5.4.13
   CTP + Water + proton → Ammonium + UTP  (cytosol)
   Genes: Acinetobacter_pittii_WC_136__.RAST.CDS.3258
   MetaNetX MNXR82167

13. CTP Synthase (NH3), EC 6.3.4.2
   ATP + Ammonium + UTP → ADP + CTP + 2 proton + hydrogenphosphate  (cytosol)
   Genes: Acinetobacter_pittii_WC_136__.RAST.CDS.3489
   Rhea 16600; KEGG R00571; MetaNetX MNXR96944

14. Nucleoside-Diphosphate Kinase (ATP:UDP), EC 2.7.4.6
   ATP + UDP ⇌ ADP + UTP  (cytosol)
   Genes: 903916.3.561_16.peg
   Rhea 25101; KEGG R00156; MetaNetX MNXR101935

15. Uridine triphosphate:AMP phosphotransferase, EC 2.7.4.10
   AMP + UTP ⇌ ADP + UDP  (cytosol)
   Genes: 903916.3.1960_17.peg
   MetaNetX MNXR73615

16. Ribonucleoside-Diphosphate Reductase (CDP), EC 1.17.4.1
   CDP + Reduced thioredoxin → dCDP + Water + Oxidized thioredoxin  (cytosol)
   Genes: Acinetobacter_pittii_WC_136__.RAST.CDS.3042 or Acinetobacter_pittii_WC_136__.RAST.CDS.3044
   KEGG R02024; MetaNetX MNXR104064

17. adenylate kinase (dCTP)
   AMP + dCTP ⇌ ADP + dCDP  (cytosol)
   Genes: 903916.3.1960_17.peg

18. Cytidylate Kinase (dCMP), EC 2.7.4.13, 2.7.4.14, 2.7.4.25
   ATP + dCMP ⇌ ADP + dCDP  (cytosol)
   Genes: Acinetobacter_pittii_WC_136__.RAST.CDS.3637
   Rhea 25097; KEGG R01665; MetaNetX MNXR97053

19. Nucleoside-Diphosphate Kinase (ATP:dCDP), EC 2.7.4.6
   ATP + dCDP ⇌ ADP + dCTP  (cytosol)
   Genes: Acinetobacter_pittii_WC_136__.RAST.CDS.576
   Rhea 27681; KEGG R02326; MetaNetX MNXR101939

20. dCTP deaminase, EC 3.5.4.13
   dCTP + Water + proton → dUTP + Ammonium  (cytosol)
   Genes: Acinetobacter_pittii_WC_136__.RAST.CDS.3258
   Rhea 22683; KEGG R02325; MetaNetX MNXR97201

21. adenylate kinase (dUTP)
   AMP + dUTP ⇌ ADP + dUDP  (cytosol)
   Genes: 903916.3.1960_17.peg

22. Nucleoside-Diphosphate Kinase (ATP:dUDP), EC 2.7.4.6
   ATP + dUDP ⇌ ADP + dUTP  (cytosol)
   Genes: Acinetobacter_pittii_WC_136__.RAST.CDS.576
   Rhea 28585; KEGG R02331; MetaNetX MNXR101938

23. Deoxyguanylate Kinase (dGMP:ATP), EC 2.7.4.12, 2.7.4.13, 2.7.4.8
   ATP + dGMP ⇌ ADP + dGDP  (cytosol)
   Genes: Acinetobacter_pittii_WC_136__.RAST.CDS.1647
   Rhea 12700; KEGG R02090; MetaNetX MNXR97320

24. adenylate kinase (dGTP)
   AMP + dGTP ⇌ ADP + dGDP  (cytosol)
   Genes: 903916.3.1960_17.peg

25. Nucleoside-Diphosphate Kinase (ATP:dGDP), EC 2.7.4.6
   ATP + dGDP ⇌ ADP + dGTP  (cytosol)
   Genes: Acinetobacter_pittii_WC_136__.RAST.CDS.576
   Rhea 27693; KEGG R01857; MetaNetX MNXR96118

26. Deoxyuridine Phosphorylase, EC 2.4.2.1, 2.4.2.2, 2.4.2.3, 2.4.2.4
   Deoxyuridine + hydrogenphosphate ⇌ 2-Deoxy-D-ribose 1-phosphate + uracil  (cytosol)
   Genes: Acinetobacter_pittii_WC_136__.RAST.CDS.2728
   Rhea 22827; KEGG R02484; MetaNetX MNXR97818

27. hypoxanthine dehydrogenase, EC 1.17.1.4
   Water + Hypoxanthine + Nicotinamide adenine dinucleotide → proton + Nicotinamide adenine dinucleotide - reduced + Xanthine  (cytosol)
   Genes: Acinetobacter_pittii_WC_136__.RAST.CDS.2644 or (Acinetobacter_pittii_WC_136__.RAST.CDS.2643 or Acinetobacter_pittii_WC_136__.RAST.CDS.2642) or (Acinetobacter_pittii_WC_136__.RAST.CDS.2643 or Acinetobacter_pittii_WC_136__.RAST.CDS.2642)
   Rhea 24673; KEGG R01768; MetaNetX MNXR100747

28. Purine-Nucleoside Phosphorylase (Xanthosine), EC 2.4.2.-, 2.4.2.1
   hydrogenphosphate + xanthosine ⇌ alpha-D-Ribose 1-phosphate + Xanthine  (cytosol)
   Genes: Acinetobacter_pittii_WC_136__.RAST.CDS.2728
   Rhea 27641; KEGG R02297; MetaNetX MNXR103349

29. Purine-Nucleoside Phosphorylase (Adenosine), EC 2.4.2.1
   Adenosine + hydrogenphosphate ⇌ Adenine + alpha-D-Ribose 1-phosphate  (cytosol)
   Genes: Acinetobacter_pittii_WC_136__.RAST.CDS.2728
   Rhea 27645; KEGG R01561; MetaNetX MNXR103343

30. IMP Dehydrogenase, EC 1.1.1.205
   Water + IMP + Nicotinamide adenine dinucleotide → proton + Nicotinamide adenine dinucleotide - reduced + Xanthosine 5-phosphate  (cytosol)
   Genes: 903916.3.277_19.peg
   Rhea 11711; KEGG R01130; MetaNetX MNXR100830

31. GMP Synthase, EC 6.3.5.2
   ATP + L-glutamine + Water + Xanthosine 5-phosphate → AMP + L-glutamate + GMP + 2 proton + Diphosphate  (cytosol)
   Genes: 903916.3.3809_17.peg
   Rhea 11683; KEGG R01231; MetaNetX MNXR100384

32. Guanylate Kinase (GMP:ATP), EC 2.7.4.8
   ATP + GMP ⇌ ADP + GDP  (cytosol)
   Genes: Acinetobacter_pittii_WC_136__.RAST.CDS.1647
   Rhea 20783; KEGG R00332; MetaNetX MNXR100144

33. guanylate kinase (GMPdATP), EC 2.7.4.8
   dATP + GMP ⇌ dADP + GDP  (cytosol)
   Genes: Acinetobacter_pittii_WC_136__.RAST.CDS.1647
   MetaNetX MNXR69139

34. adenylate kinase (dATP)
   AMP + dATP ⇌ ADP + dADP  (cytosol)
   Genes: 903916.3.1960_17.peg

35. Nucleoside-Diphosphate Kinase (ATP:dADP), EC 2.7.4.6
   ATP + dADP ⇌ ADP + dATP  (cytosol)
   Genes: Acinetobacter_pittii_WC_136__.RAST.CDS.576
   Rhea 27677; KEGG R01137; MetaNetX MNXR101940

36. ATP:AMP Phosphotransferase Ec:2.7.4.11
   ATP + dAMP(2-) ⇌ ADP + dADP  (cytosol)
   Genes: Acinetobacter_pittii_WC_136__.RAST.CDS.1993
   MetaNetX MNXR68634

37. 5-Nucleotidase (GMP), EC 3.1.3.5
   GMP + Water → Guanosine + hydrogenphosphate  (cytosol)
   Genes: Acinetobacter_pittii_WC_136__.RAST.CDS.133
   Rhea 27717; KEGG R01227; MetaNetX MNXR100381

38. 5-Nucleotidase (XMP), EC 3.1.3.5
   Water + Xanthosine 5-phosphate → hydrogenphosphate + xanthosine  (cytosol)
   Genes: Acinetobacter_pittii_WC_136__.RAST.CDS.133
   Rhea 28533; KEGG R02719; MetaNetX MNXR102029

39. Nucleoside-Diphosphate Kinase (ATP:GDP), EC 2.7.4.6
   ATP + GDP ⇌ ADP + GTP  (cytosol)
   Genes: Acinetobacter_pittii_WC_136__.RAST.CDS.576
   Rhea 27689; KEGG R00330; MetaNetX MNXR96119

40. 5-Nucleotidase (dAMP), EC 3.1.3.5, 3.1.3.89
   dAMP(2-) + Water → 2-deoxyadenosine + hydrogenphosphate  (cytosol)
   Genes: Acinetobacter_pittii_WC_136__.RAST.CDS.133
   Rhea 29374; KEGG R02088; MetaNetX MNXR102036

41. Deoxyadenosine Deaminase, EC 3.5.4.4
   2-deoxyadenosine + Water + proton → Deoxyinosine + Ammonium  (cytosol)
   Genes: Acinetobacter_pittii_WC_136__.RAST.CDS.944
   Rhea 28193; KEGG R02556; MetaNetX MNXR97076

42. 5-Nucleotidase (AMP), EC 3.1.3.5
   AMP + Water → Adenosine + hydrogenphosphate  (cytosol)
   Genes: Acinetobacter_pittii_WC_136__.RAST.CDS.133
   Rhea 29378; KEGG R00183; MetaNetX MNXR102037

43. 5-Nucleotidase (dGMP), EC 3.1.3.5, 3.1.3.89
   dGMP + Water → Deoxyguanosine + hydrogenphosphate  (cytosol)
   Genes: Acinetobacter_pittii_WC_136__.RAST.CDS.133
   Rhea 29382; KEGG R01968; MetaNetX MNXR102038

44. guanosine-3,5-bis(diphosphate) 3-diphosphatase, EC 3.1.7.2
   Water + Guanosine 3,5-bis(diphosphate) → GDP + Diphosphate  (cytosol)
   Genes: Acinetobacter_pittii_WC_136__.RAST.CDS.1650
   MetaNetX MNXR69771

45. Ribonucleoside-Diphosphate Reductase (ADP), EC 1.17.4.1
   ADP + Reduced thioredoxin → dADP + Water + Oxidized thioredoxin  (cytosol)
   Genes: Acinetobacter_pittii_WC_136__.RAST.CDS.3042 or Acinetobacter_pittii_WC_136__.RAST.CDS.3044
   KEGG R02017; MetaNetX MNXR104060

46. Ribonucleoside-Diphosphate Reductase (GDP), EC 1.17.4.1
   GDP + Reduced thioredoxin → dGDP + Water + Oxidized thioredoxin  (cytosol)
   Genes: Acinetobacter_pittii_WC_136__.RAST.CDS.3042 or Acinetobacter_pittii_WC_136__.RAST.CDS.3044
   KEGG R02019; MetaNetX MNXR104062

47. Ribonucleoside-Diphosphate Reductase (UDP), EC 1.17.4.1
   Reduced thioredoxin + UDP → dUDP + Water + Oxidized thioredoxin  (cytosol)
   Genes: Acinetobacter_pittii_WC_136__.RAST.CDS.3042 or Acinetobacter_pittii_WC_136__.RAST.CDS.3044
   KEGG R02018; MetaNetX MNXR104066

48. Sulfate Adenylyltransferase, EC 2.7.7.4
   ATP + proton + sulfate → 5-adenylyl sulfate(2-) + Diphosphate  (cytosol)
   Genes: 903916.3.1981_9.peg or 903916.3.1982_10.peg
   KEGG R00529; MetaNetX MNXR104240

49. Adenylyl-Sulfate Kinase, EC 2.7.1.25
   5-adenylyl sulfate(2-) + ATP → ADP + proton + Phosphoadenosine phosphosulfate  (cytosol)
   Genes: 903916.3.1981_9.peg
   Rhea 24155; KEGG R00509; MetaNetX MNXR95159

50. Thymidylate Synthase, EC 2.1.1.45
   dUMP + 5,10-Methylenetetrahydrofolate → 7,8-Dihydrofolate + dTMP  (cytosol)
   Genes: 903916.3.600_20.peg
   KEGG R02101; MetaNetX MNXR104889

51. DTMP Kinase, EC 2.7.4.12, 2.7.4.13, 2.7.4.9
   ATP + dTMP → ADP + dTDP  (cytosol)
   Genes: Acinetobacter_pittii_WC_136__.RAST.CDS.3282 or Acinetobacter_pittii_WC_136__.RAST.CDS.2500
   Rhea 13520; KEGG R02094; MetaNetX MNXR97804

52. adenylate kinase (dTTP)
   AMP + dTTP ⇌ ADP + dTDP  (cytosol)
   Genes: 903916.3.1960_17.peg

53. Nucleoside-Diphosphate Kinase (ATP:dTDP), EC 2.7.4.6
   ATP + dTDP ⇌ ADP + dTTP  (cytosol)
   Genes: Acinetobacter_pittii_WC_136__.RAST.CDS.576
   Rhea 27685; KEGG R02093; MetaNetX MNXR101937

54. UMP Kinase, EC 2.7.4.14, 2.7.4.22, 2.7.4.4
   ATP + UMP ⇌ ADP + UDP  (cytosol)
   KEGG R00158; MetaNetX MNXR105118

55. ITPcytidine 5-phosphotransferase, EC 2.7.4.14
   Cytidine + ITP(3-) → CMP + proton + IDP(3-)  (cytosol)
   Genes: Acinetobacter_pittii_WC_136__.RAST.CDS.3637
   MetaNetX MNXR73711

56. Nucleoside-Diphosphate Kinase (ATP:IDP), EC 2.7.4.6
   ATP + IDP(3-) ⇌ ADP + ITP(3-)  (cytosol)
   Genes: Acinetobacter_pittii_WC_136__.RAST.CDS.576
   Rhea 30350; KEGG R00722; MetaNetX MNXR101941

Genes: 903916.3.1960_17.peg, Acinetobacter_pittii_WC_136__.RAST.CDS.1993, Acinetobacter_pittii_WC_136__.RAST.CDS.2179, Acinetobacter_pittii_WC_136__.RAST.CDS.2559, Acinetobacter_pittii_WC_136__.RAST.CDS.3566, Acinetobacter_pittii_WC_136__.RAST.CDS.3979, 903916.3.1981_9.peg, 903916.3.3654.peg, Acinetobacter_pittii_WC_136__.RAST.CDS.2127, Acinetobacter_pittii_WC_136__.RAST.CDS.2169, Acinetobacter_pittii_WC_136__.RAST.CDS.3489, Acinetobacter_pittii_WC_136__.RAST.CDS.3637, Acinetobacter_pittii_WC_136__.RAST.CDS.944, Acinetobacter_pittii_WC_136__.RAST.CDS.3258, Acinetobacter_pittii_WC_136__.RAST.CDS.1647, Acinetobacter_pittii_WC_136__.RAST.CDS.3282, Acinetobacter_pittii_WC_136__.RAST.CDS.2500, Acinetobacter_pittii_WC_136__.RAST.CDS.2728, 903916.3.3809_17.peg, Acinetobacter_pittii_WC_136__.RAST.CDS.2644, Acinetobacter_pittii_WC_136__.RAST.CDS.2643, Acinetobacter_pittii_WC_136__.RAST.CDS.2642, 903916.3.277_19.peg, Acinetobacter_pittii_WC_136__.RAST.CDS.576, 903916.3.561_16.peg, Acinetobacter_pittii_WC_136__.RAST.CDS.133, Acinetobacter_pittii_WC_136__.RAST.CDS.1650, Acinetobacter_pittii_WC_136__.RAST.CDS.3042, Acinetobacter_pittii_WC_136__.RAST.CDS.3044, 903916.3.1982_10.peg, 903916.3.600_20.peg

Subsystem: Nucleotide interconversion